Pathway: Vitamin digestion and absorption - Acanthopagrus latus (yellowfin seabream)
KEGG pathway alat04977
Organism: Acanthopagrus latus (yellowfin seabream) (Eukaryotes > Animals > Fishes > other Teleostei)
The steps and any description are KEGG's general ones. This genome's genes are matched to them by orthology.
Class: Organismal Systems > Digestive system

Vitamins are a diverse and chemically unrelated group of organic substances that share a common feature of being essential for normal health and well-being. They catalyze numerous biochemical reactions. Because humans and other mammals cannot synthesize these compounds (except for some synthesis of niacin), they must obtain them from exogenous sources via intestinal absorption. Vitamins are classified based on their solubility in water or fat. Most of the water-soluble vitamins are transported across the small intestinal membrane by carrier-mediated mechanisms, but vitamin B12, cobalamin, is transported by a receptor-mediated mechanism. Intestinal absorption of fat-soluble vitamins requires all of the processes needed for fat absorption. After digestion, these vitamins and the products of pancreatic hydrolysis of triglycerides (TG) are emulsified by bile salts to form mixed micelles which are taken up by intestinal enterocytes and incorporated into chylomicrons (CM). CM are then secreted into the lymphatic system, and finally moves into the plasma.

## Interactions and regulation (reference wiring, genes placed by orthology)
cubn binds amn.
Cyanocobalamin/Methylcobalamin/Cobamide coenzyme binds cubn.
Cyanocobalamin/Methylcobalamin/Cobamide coenzyme binds mmachc.
tcn2 binds Cyanocobalamin/Methylcobalamin/Cobamide coenzyme.
Retinol binds 119005967 [RBP2].

## Genes
lrata (119022749): lecithin retinol acyltransferase a [K00678; EC 2.3.1.135]
119023300: lecithin retinol acyltransferase-like [K00678; EC 2.3.1.135]
119026604: lecithin retinol acyltransferase-like [K00678; EC 2.3.1.135]
lratb.2 (119027440): lecithin retinol acyltransferase b, tandem duplicate 2 [K00678; EC 2.3.1.135]
119014975: biotinidase-like isoform X1 [K01435; EC 3.5.1.12]
119014987: biotinidase-like [K01435; EC 3.5.1.12]
abcc1 (119014976): multidrug resistance-associated protein 1 [K05665; EC 7.6.2.3]
abcc6a (119024664): multidrug resistance-associated protein 1 [K05665; EC 7.6.2.3]
119030266: multidrug resistance-associated protein 1-like [K05665; EC 7.6.2.3]
abcd4 (119012175): ATP-binding cassette sub-family D member 4 [K05678; EC 7.6.2.8]
119005946: apolipoprotein A-I-like [K08760]
zgc:162608 (119012289): uncharacterized protein zgc:162608 isoform X1 [K08760]
scarb1 (119030077): scavenger receptor class B member 1 isoform X1 [K13885]
slc5a6b (119004550): solute carrier family 5 (sodium-dependent multivitamin transporter), member 6 [K14386]
slc5a6a (119012439): solute carrier family 5 (sodium-dependent multivitamin transporter), member 6 [K14386]
apoba (119004853): apolipoprotein B-100 isoform X1 [K14462]
slc19a1 (119015549): solute carrier family 19 (folate transporter), member 1 [K14609]
slc19a2 (119015081): solute carrier family 19 (thiamine transporter), member 2/3 [K14610]
slc19a3a (119030300): solute carrier family 19 (thiamine transporter), member 2/3 [K14610]
slc19a3b (119030306): solute carrier family 19 (thiamine transporter), member 2/3 [K14610]
si:dkey-106n21.1 (119023702): solute carrier family 23 (nucleobase transporter), member 1 [K14611]
zgc:110789 (119023737): solute carrier family 23 (nucleobase transporter), member 1 [K14611]
slc23a1 (119031091): solute carrier family 23 (nucleobase transporter), member 1 [K14611]
slc46a1 (119031551): MFS transporter, PCFT/HCP family, solute carrier family 46 (folate transporter), member 1 [K14613]
cubn (119008833): cubilin [K14616]
lmbrd1 (119033517): LMBR1 domain-containing protein 1 [K14617]
mmachc (119028457): cyanocobalamin reductase / alkylcobalamin dealkylase [K14618; EC 1.16.1.6, 2.5.1.151]
tcn2 (119019613): transcobalamin-2 [K14619]
slc52a3-2b (119006821): riboflavin transporter 2 [K14620]
slc52a3-2a (119017232): riboflavin transporter 2 [K14620]
slc52a3-1 (119022215): riboflavin transporter 2 [K14620]
119004800: phospholipase B1, membrane-associated-like isoform X1 [K14621; EC 3.1.1.4, 3.1.1.5]
plb1 (119005157): phospholipase B1, membrane-associated isoform X1 [K14621; EC 3.1.1.4, 3.1.1.5]
119012366: phospholipase B1, membrane-associated-like isoform X1 [K14621; EC 3.1.1.4, 3.1.1.5]
119012543: phospholipase B1, membrane-associated-like isoform X1 [K14621; EC 3.1.1.4, 3.1.1.5]
119005967: retinol binding protein 2 [K14622]
amn (119014249): protein amnionless [K18259]
